One subsystem of AGORA2 Enorma timonensis GD5, a genome-scale metabolic model of Enorma timonensis GD5, version 2.01: 13 reactions.

- chorismate -> 4-hydroxybenzoate + Pyruvate in the cytosol. Chorismate pyruvate lyase (EC 4.1.3.40), no gene assigned.
- 4-hydroxybenzoate + all-trans-Octaprenyl diphosphate -> 3-Octaprenyl-4-hydroxybenzoate + Diphosphate in the cytosol. Hydroxybenzoate octaprenyltransferase (EC 2.5.1.39), no gene assigned.
- 3-Octaprenyl-4-hydroxybenzoate + H+ -> 2-Octaprenylphenol + CO2 in the cytosol. Octaprenyl-hydroxybenzoate decarboxylase (EC 4.1.1.-), no gene assigned.
- 2-Octaprenylphenol + 2 ATP + 3 H2O + NAD+ -> 2-Octaprenyl-6-hydroxyphenol + 2 ADP + 3 H+ + NADH + 2 phosphate in the cytosol. 2-Octaprenylphenol hydroxylase (anaerobic), no gene assigned.
- 2-Octaprenyl-6-hydroxyphenol + S-Adenosyl-L-methionine -> 2-Octaprenyl-6-methoxyphenol + S-Adenosyl-L-homocysteine + H+ in the cytosol. 2-octaprenyl-6-hydroxyphenol methylase (EC 2.1.1.222, 2.1.1.64), no gene assigned.
- 2-Octaprenyl-6-methoxyphenol + 2 ATP + 3 H2O + NAD+ -> 2-Octaprenyl-6-methoxy-1,4-benzoquinol + 2 ADP + 3 H+ + NADH + 2 phosphate in the cytosol. 2-octaprenyl-6-methoxyphenol hydroxylase (anaerobic) (EC 1.14.13.-), no gene assigned.
- 2-Octaprenyl-6-methoxy-1,4-benzoquinol + S-Adenosyl-L-methionine -> 2-Octaprenyl-3-methyl-6-methoxy- 1,4-benzoquinol + S-Adenosyl-L-homocysteine + H+ in the cytosol. 2-Octaprenyl-6-methoxy-benzoquinol methylase (EC 2.1.1.201), no gene assigned.
- 2-Octaprenyl-3-methyl-6-methoxy- 1,4-benzoquinol + 2 ATP + 3 H2O + NAD+ -> 2-Octaprenyl-3-methyl-5-hydroxy-6-methoxy-1,4-benzoquinol + 2 ADP + 3 H+ + NADH + 2 phosphate in the cytosol. 2-Octaprenyl-3-methyl-6-methoxy-1,4-benzoquinol hydroxylase (anaerobic) (EC 1.14.13.-), no gene assigned.
- 2-Octaprenyl-3-methyl-5-hydroxy-6-methoxy-1,4-benzoquinol + S-Adenosyl-L-methionine -> S-Adenosyl-L-homocysteine + H+ + Ubiquinol-8 in the cytosol. 3-Dimethylubiquinonol 3-methyltransferase (EC 2.1.1.64), no gene assigned.
- S-Adenosyl-L-homocysteine + H+ + Menaquinone 7 -> 2-Demethylmenaquinone 7 + S-Adenosyl-L-methionine in the cytosol. S-adenosylmethione:2-demthylmenaquinone methyltransferase (menaquinone 7), reversed (EC 2.1.1.163), no gene assigned.
- 2-Demethylmenaquinone 7 + CO2 + NADH + Diphosphate -> 1,4-Dihydroxy-2-naphthoate + all-trans-Heptaprenyl diphosphate + NAD+ in the cytosol. 1,4-dihydroxy-2-naphthoate polyprenyltransferase (EC 2.5.1.74), no gene assigned.
- 1,4-Dihydroxy-2-naphthoate + all-trans-Octaprenyl diphosphate -> 2-Demethylmenaquinone 8 + CO2 + H+ + Diphosphate in the cytosol. 1,4-dihydroxy-2-naphthoate octaprenyltransferase, no gene assigned.
- 2-Demethylmenaquinone 8 + S-Adenosyl-L-methionine -> S-Adenosyl-L-homocysteine + H+ + Menaquinone 8 in the cytosol. S-adenosylmethione:2-demthylmenaquinone methyltransferase (menaquinone 8), no gene assigned.

Subsystem: Ubiquinone and other terpenoid-quinone biosynthesis